Fatty acid biosynthesis in Streptomyces candidus

Class: Lipid metabolism. Proteins placed by automatic annotation (unreviewed entries).

Member: beta-ketoacyl-[acyl-carrier-protein] synthase III (EC 2.3.1.180). Genes: fabH (HNQ79_000442, A0A7X0HAG9), fabH (HNQ79_001151, A0A7X0HBR0)
  malonyl-[ACP] + acetyl-CoA + H(+) = 3-oxobutanoyl-[ACP] + CO2 + CoA [RHEA:12080]
Member: 3-oxoacyl-[acyl-carrier-protein] reductase (EC 1.1.1.100). Genes: HNQ79_005678 (A0A7X0HKB5)
  a (3R)-hydroxyacyl-[ACP] + NADP(+) = a 3-oxoacyl-[ACP] + NADPH + H(+) [RHEA:17397]
Member: beta-ketoacyl-[acyl-carrier-protein] synthase I (EC 2.3.1.41); beta-ketoacyl-[acyl-carrier-protein] synthase II (EC 2.3.1.179). Genes: HNQ79_000444 (A0A7X0HAR8)
  a fatty acyl-[ACP] + malonyl-[ACP] + H(+) = a 3-oxoacyl-[ACP] + holo-[ACP] + CO2 [RHEA:22836]
  (9Z)-hexadecenoyl-[ACP] + malonyl-[ACP] + H(+) = 3-oxo-(11Z)-octadecenoyl-[ACP] + holo-[ACP] + CO2 [RHEA:55040]
Other members. Genes: acpP (HNQ79_000443, A0A7X0HAA7), HNQ79_005089 (A0A7X0HLG3)
